Succinyl-CoA degradation in Aureobasidium melanogenum CBS 110374

Class: Ketone metabolism. Proteins placed by automatic annotation (unreviewed entries).

Sub-pathway: acetoacetyl-CoA from succinyl-CoA
Step 1 of 1: 3-oxoacid CoA-transferase (EC 2.8.3.5). Genes: M437DRAFT_42376 (A0A074VWD0), M437DRAFT_71578 (A0A074W4L8), M437DRAFT_46422 (A0A074WMT4)
  a 3-oxo acid + succinyl-CoA = a 3-oxoacyl-CoA + succinate [RHEA:24564]
